MapMan bin: Cell cycle organisation > mitosis and meiosis > meiotic recombination > meiotic crossover > RTR Holliday junction dissolution complex > topoisomerase component TOP3-alpha
Species: Oryza brachyantha
Database: MapMan bin assignment (PLAZA 5.0)
Identifier: 13.3.5.5.3.2
Parent bin: Cell cycle organisation > mitosis and meiosis > meiotic recombination > meiotic crossover > RTR Holliday junction dissolution complex

Genes assigned to this bin (1):
- LOC102718156 (DNA topoisomerase 3-alpha)
